Sodium-coupled phosphate cotransporters

Organism: Saccharomyces cerevisiae
Source: Reactome R-SCE-427652; GO: phosphate ion transmembrane transport (GO:0035435)

Inferred computationally, by protein orthology, from the curated human pathway; names of forms and residue numbers follow that pathway's proteins.

PMID: 17581921, 12759754, 12750889

Parent pathway: SLC-mediated transport of inorganic anions

Steps:

Reaction 1: Type III Na+/Pi cotransport
Equation: Pi [extracellular region] + 2 Na+ [extracellular region] => Pi [cytosol] + 2 Na+ [cytosol]
Catalyst: PHO89 [plasma membrane], sodium:phosphate symporter activity
PMID: 2078500, 10516278, 8302848

Members (1): PHO89